Aromatic Compounds Degradation, Toluene Pathway in Xanthomonas sacchari R1
Subsystem of EMBL GEMs Xanthomonas sacchari R1, a genome-scale metabolic model of Xanthomonas sacchari R1. It holds 8 reactions and 6 genes.
The model file names no subsystems; reactions are grouped by the subsystem or pathway that their identifiers have in BiGG, VMH, KEGG or MetaCyc, so a group may be only a fragment of its pathway.

- H+ + NADH + O2 + M-Xylene -> H2O + NAD+ + 3-methylbenzyl alcohol in the cytosol. Toluene monooxygenase  pWW0 (EC 1.14.13.-), no gene assigned.
- NAD+ + 3-methylbenzyl alcohol -> H+ + NADH + 3-Methylbenzaldehyde in the cytosol. Benzyl alcohol dehydrogenase (EC 1.1.1.90), encoded by WP_043093400.1.
- H2O + NAD+ + 3-Methylbenzaldehyde -> 2 H+ + NADH + M-toluate in the cytosol. Benzaldehyde dehydrogenase (EC 1.2.1.28, 1.2.1.3, 1.2.1.7), encoded by WP_043094145.1.
- H+ + NADH + O2 + M-toluate -> NAD+ + 1,2-Dihydroxy-3-methylcyclohexa-3,5-dienecarboxylate in the cytosol. Benzoate 1 2 dioxygenase (EC 1.14.12.-), encoded by WP_017908779.1 and WP_043093402.1.
- NAD+ + 1,2-Dihydroxy-3-methylcyclohexa-3,5-dienecarboxylate -> CO2 + NADH + 3-Methylcatechol in the cytosol. 1 2 dihydrodihydroxybenzoate dehydrogenase (EC 1.3.1.-), encoded by WP_017908781.1.
- O2 + 3-Methylcatechol -> H+ + 2-Hydroxy-6-keto-2,4-heptadienoate in the cytosol. Catechol 2 3 dioxygenase  m xylene (EC 1.13.11.2), no gene assigned.
- H2O + 2-Hydroxy-6-keto-2,4-heptadienoate -> Acetate + H+ + 2-Oxopent-4-enoate in the cytosol. 2 hydroxymuconic semi aldehyde  m xylene (EC 3.7.1.-), encoded by WP_043091873.1.
- H+ + NADH + O2 + Toluene -> H2O + NAD+ + Benzyl alcohol in the cytosol. Toluene monooxygenase  pWW0 (EC 1.14.13, 1.14.13.), no gene assigned.